One subsystem of EMBL GEMs Thermoanaerobaculum aquaticum MP 01, a genome-scale metabolic model of Thermoanaerobaculum aquaticum MP 01: 6 reactions and 14 genes.
The model file names no subsystems; reactions are grouped by the subsystem or pathway that their identifiers have in BiGG, VMH, KEGG or MetaCyc, so a group may be only a fragment of its pathway.

reaction | equation | compartment | EC | gene rule | PMID
Electrode Cytochrome interaction - Anode (Electrons Out) | Anode (oxidized) + Outer Membrane Cytochrome c reduced (high potential) => Anode (reduced) + Outer Membrane Cytochrome c type oxidized (high potential) | extracellular space | - | WP_038047171.1 or WP_038047177.1 | -
Quinon:iron(III) oxidoreductase | 2 Fe3+ [extracellular space] + Ubiquinol [cytosol] => 2 Fe2+ [extracellular space] + 2 H+ [extracellular space] + Ubiquinone [cytosol] | several | - | - | -
NADH dehydrogenase | 3 H+ [cytosol] + NADH [cytosol] + Ubiquinone [cytosol] => NAD+ [cytosol] + 2 H+ [extracellular space] + Ubiquinol [cytosol] | several | - | WP_038050183.1 or WP_053335217.1 | -
Cytochrome-c oxidase (2 protons translocated) periplasm | 4 H+ [cytosol] + 0.5 O2 [cytosol] + 2 Ferrocytochrome C [cytosol] => H2O [cytosol] + 2 H+ [periplasm] + 2 Ferricytochrome c [cytosol] | several | 1.9.3.1 | WP_053335001.1 and WP_053335028.1 and WP_081799989.1 and WP_081800001.1 | -
Menaquinone cytochrome oxidoreductase (periplasmic) 3 proton translocated / 2e- | H+ [cytosol] + Menaquinol 8 [cytosol] + 2 Ferricytochrome c [cytosol] => Menaquinone 8 [cytosol] + 3 H+ [periplasm] + 2 Ferrocytochrome C [cytosol] | several | - | WP_038046409.1 and WP_038046553.1 and WP_081799808.1 | -
Hydrogenase (menaquinone8: 2 protons) | 2 H+ [cytosol] + H2 [cytosol] + Menaquinone 8 [cytosol] => Menaquinol 8 [cytosol] + 2 H+ [extracellular space] | several | - | WP_038047549.1 and WP_038047551.1 and WP_053334831.1 | -

Subsystem: Energy Metabolism